Organism: Photobacterium malacitanum. Proteins placed by automatic annotation (unreviewed entries).

Sub-pathway: lipid IV(A) from (3R)-3-hydroxytetradecanoyl-[acyl-carrier-protein] and UDP-N-acetyl-alpha-D-glucosamine
Step 1 of 6: acyl-[acyl-carrier-protein]--UDP-N-acetylglucosamine O-acyltransferase (EC 2.3.1.129). Genes: lpxA (PMAL9190_03546, A0A1Y6MT17)
  a (3R)-hydroxyacyl-[ACP] + UDP-N-acetyl-alpha-D-glucosamine = a UDP-3-O-[(3R)-3-hydroxyacyl]-N-acetyl-alpha-D-glucosamine + holo-[ACP] [RHEA:67812]
Step 2 of 6: UDP-3-O-acyl-N-acetylglucosamine deacetylase (EC 3.5.1.108). Genes: lpxC (PMAL9190_02593, A0A1Y6MJL2)
  a UDP-3-O-[(3R)-3-hydroxyacyl]-N-acetyl-alpha-D-glucosamine + H2O = a UDP-3-O-[(3R)-3-hydroxyacyl]-alpha-D-glucosamine + acetate [RHEA:67816]
Step 4 of 6: UDP-2,3-diacylglucosamine diphosphatase (EC 3.6.1.54). Genes: lpxH (PMAL9190_00738, A0A1Y6MAS5)
  UDP-2-N,3-O-bis[(3R)-3-hydroxytetradecanoyl]-alpha-D-glucosamine + H2O = 2-N,3-O-bis[(3R)-3-hydroxytetradecanoyl]-alpha-D-glucosaminyl 1-phosphate + UMP + 2 H(+) [RHEA:25213]
Step 6 of 6: tetraacyldisaccharide 4'-kinase (EC 2.7.1.130). Genes: lpxK (PMAL9190_00576, A0A1Y6M9D6)
  a lipid A disaccharide + ATP = a lipid IVA + ADP + H(+) [RHEA:67840]

Pathway: lipid IV(A) biosynthesis (glycolipid biosynthesis) in Photobacterium malacitanum.
